Organism: Listeria aquatica FSL S10-1188. Proteins placed by automatic annotation (unreviewed entries).

Member: UDP-glucose 4-epimerase (EC 5.1.3.2). Genes: MAQA_10156 (W7BE98)
  UDP-alpha-D-glucose = UDP-alpha-D-galactose [RHEA:22168]

Pathway: galactose metabolism (carbohydrate metabolism) in Listeria aquatica FSL S10-1188.
